Organism: Citrus clementina. PlantSEED functional roles with their genes and reactions; genes were assigned by protein similarity to curated Arabidopsis enzymes.

Uroporphyrinogen III decarboxylase (EC 4.1.1.37)
  genes: Ciclev10021020m, Ciclev10031799m
  4 H+ + UroporphyrinogenIII => 4 CO2 + CoproporphyrinogenIII
Coproporphyrinogen III oxidase, aerobic (EC 1.3.3.3)
  genes: Ciclev10011903m
  O2 + 2 H+ + CoproporphyrinogenIII => 2 H2O + 2 CO2 + ProtoporphyrinogenIX
Protoporphyrinogen IX oxidase, aerobic, HemY (EC 1.3.3.4)
  genes: Ciclev10014964m, Ciclev10019590m
  3 O2 + 2 ProtoporphyrinogenIX <=> 6 H2O + 2 Protoporphyrin
Protoporphyrin IX Mg-chelatase subunit D (EC 6.6.1.1)
  genes: Ciclev10014361m
  H2O + ATP + Mg + Protoporphyrin <=> ADP + Phosphate + 3 H+ + Mg-protoporphyrin IX
Protoporphyrin IX Mg-chelatase subunit H (EC 6.6.1.1)
  genes: Ciclev10004154m
  H2O + ATP + Mg + Protoporphyrin <=> ADP + Phosphate + 3 H+ + Mg-protoporphyrin IX
Protoporphyrin IX Mg-chelatase subunit I (EC 6.6.1.1)
  genes: Ciclev10015348m
  H2O + ATP + Mg + Protoporphyrin <=> ADP + Phosphate + 3 H+ + Mg-protoporphyrin IX
Mg-protoporphyrin O-methyltransferase (EC 2.1.1.11)
  genes: Ciclev10032123m
  S-Adenosyl-L-methionine + Mg-protoporphyrin IX <=> S-Adenosyl-homocysteine + Mg-Protoporphyrin IX 13-monomethyl ester
Mg protoporphyrin IX monomethyl ester oxidative cyclase (aerobic) (EC 1.14.13.81)
  genes: Ciclev10011842m
  NADPH + O2 + H+ + Mg-Protoporphyrin IX 13-monomethyl ester => H2O + NADP + 13(1)-Hydroxy-Mg-protoporphyrin IX 13-monomethyl ester
  NADPH + O2 + H+ + 13(1)-Oxo-Mg-protoporphyrin IX 13-monomethyl ester => 2 H2O + NADP + Divinylprotochlorophyllide
  NADPH + O2 + H+ + 13(1)-Hydroxy-Mg-protoporphyrin IX 13-monomethyl ester => 2 H2O + NADP + 13(1)-Oxo-Mg-protoporphyrin IX 13-monomethyl ester
Divinyl (proto)chlorophyllide a 8-vinyl-reductase (EC 1.3.1.75)
  genes: Ciclev10005043m
  NADPH + H+ + Divinylprotochlorophyllide <=> NADP + monovinyl protochlorophyllide a
Geranylgeranyl diphosphate reductase (EC 1.3.1.83)
  genes: Ciclev10020061m, Ciclev10015206m
  NADPH + H+ + Tetrahydrogeranylgeranyl diphosphate => NADP + Phytyl diphosphate
  NADPH + H+ + Dihydrogeranylgeranyl diphosphate => NADP + Tetrahydrogeranylgeranyl diphosphate
  NADPH + H+ + Geranylgeranyl diphosphate => NADP + Dihydrogeranylgeranyl diphosphate
  NADPH + H+ + GG-chl a <=> NADP + dihydroGG-chl a
  NADPH + 2 H+ + tetrahydroGG-chl a <=> NADP + Chlorophyll a
  NADPH + H+ + dihydroGG-chl a <=> NADP + tetrahydroGG-chl a
Chlorophyll a synthase ChlG (EC 2.5.1.62)
  genes: Ciclev10011985m
  2 H+ + Chlorophyllide + Phytyl diphosphate <=> PPi + Chlorophyll a
  H+ + Geranylgeranyl diphosphate + Chlorophyllide <=> PPi + GG-chl a
Light-dependent protochlorophyllide reductase (EC 1.3.1.33)
  genes: Ciclev10008520m
  NADP + Chlorophyllide <=> NADPH + H+ + monovinyl protochlorophyllide a

PlantSEED subsystem: Chlorophyll Biosynthesis.
Class: Cofactors
MetaCyc pathways covered: 3,8-divinyl-chlorophyllide a biosynthesis I (aerobic, light-dependent); chlorophyll a biosynthesis II; chlorophyll a biosynthesis I